EMBL GEMs Winogradskyella jejuensis DSM 25330: Lipids
Organism: Winogradskyella jejuensis DSM 25330
7 reactions and 7 genes.
The model file names no subsystems; reactions are grouped by the subsystem or pathway that their identifiers have in BiGG, VMH, KEGG or MetaCyc, so a group may be only a fragment of its pathway.

1. Acetyl CoA C acyltransferase  decanoyl CoA (ACACT5r_1), EC 2.3.1.16
   Acetyl-CoA + Decanoyl CoA <=> 3-Oxododecanoyl-CoA + CoA  (cytosol)
   Genes: WP_073085972.1

2. Acetyl CoA C acyltransferase  dodecanoyl CoA (ACACT6r_1)
   Acetyl-CoA + Dodecanoyl CoA n C120CoA <=> 3-Oxotetradecanoyl-CoA + CoA  (cytosol)
   Genes: WP_073085972.1

3. Acyl CoA dehydrogenase  2 methylbutnoyl CoA (ACOAD20), EC 1.3.99.2
   O2 + 2 2-Methylbutanoyl-CoA => 2 H2O + 2 Trans-2-Methylbut-2-enoyl-CoA  (cytosol)
   Genes: WP_073081902.1 or WP_073085970.1

4. Acyl CoA dehydrogenase  decanoyl CoA (ACOAD4_1), EC 1.1.1, 1.3.99.3
   NAD+ + Decanoyl CoA <=> Trans-Dec-2-enoyl-CoA + H+ + NADH  (cytosol)
   Genes: WP_073081902.1 or WP_073085162.1

5. Acyl CoA dehydrogenase  dodecanoyl CoA (ACOAD5_1)
   NAD+ + Dodecanoyl CoA n C120CoA <=> H+ + NADH + Trans Dodec 2 enoyl CoA  (cytosol)
   Genes: WP_073081902.1 or WP_073085162.1

6. 3 hydroxyacyl CoA dehydrogenase (HACOADr)
   NAD+ + 3-Hydroxy-2-methylpropanoate => H+ + NADH + S Methylmalonate semialdehyde  (cytosol)
   Genes: WP_073085974.1

7. B-ketoacyl synthetase (n-C14:0) (KAS2), EC 2.3.1.41
   Acetyl-CoA + 17 H+ + 6 Malonyl-CoA + 12 NADPH => 6 CO2 + 7 CoA + 5 H2O + 12 NADP+ + Tetradecanoate (n-C14:0)  (cytosol)
   Genes: WP_073084059.1 and WP_073085267.1